IMP biosynthesis via de novo pathway in Yoonia maricola

Class: Purine metabolism. Proteins placed by automatic annotation (unreviewed entries).

Sub-pathway: IMP from 5-formamido-1-(5-phospho-D-ribosyl)imidazole-4-carboxamide
Step 1 of 1: IMP cyclohydrolase (EC 3.5.4.10); phosphoribosylaminoimidazolecarboxamide formyltransferase (EC 2.1.2.3). Genes: purH (BC777_3651, A0A2M8W0Z3)
  IMP + H2O = 5-formamido-1-(5-phospho-D-ribosyl)imidazole-4-carboxamide [RHEA:18445]
  (6R)-10-formyltetrahydrofolate + 5-amino-1-(5-phospho-beta-D-ribosyl)imidazole-4-carboxamide = 5-formamido-1-(5-phospho-D-ribosyl)imidazole-4-carboxamide + (6S)-5,6,7,8-tetrahydrofolate [RHEA:22192]

Sub-pathway: N(1)-(5-phospho-D-ribosyl)glycinamide from 5-phospho-alpha-D-ribose 1-diphosphate
Step 1 of 2: amidophosphoribosyltransferase (EC 2.4.2.14). Genes: purF (BC777_0314, A0A2M8WKS3)
  5-phospho-beta-D-ribosylamine + L-glutamate + diphosphate = 5-phospho-alpha-D-ribose 1-diphosphate + L-glutamine + H2O [RHEA:14905]
Step 2 of 2: phosphoribosylamine--glycine ligase (EC 6.3.4.13). Genes: purD (BC777_1262, A0A2M8WNC1)
  5-phospho-beta-D-ribosylamine + glycine + ATP = N(1)-(5-phospho-beta-D-ribosyl)glycinamide + ADP + phosphate + H(+) [RHEA:17453]

Sub-pathway: N(2)-formyl-N(1)-(5-phospho-D-ribosyl)glycinamide from N(1)-(5-phospho-D-ribosyl)glycinamide (10-formyl THF route)
Step 1 of 1: phosphoribosylglycinamide formyltransferase 1 (EC 2.1.2.2). Genes: purN (BC777_0531, A0A2M8WL93)
  N(1)-(5-phospho-beta-D-ribosyl)glycinamide + (6R)-10-formyltetrahydrofolate = N(2)-formyl-N(1)-(5-phospho-beta-D-ribosyl)glycinamide + (6S)-5,6,7,8-tetrahydrofolate + H(+) [RHEA:15053]

Sub-pathway: 5-amino-1-(5-phospho-D-ribosyl)imidazole from N(2)-formyl-N(1)-(5-phospho-D-ribosyl)glycinamide
Step 1 of 2: phosphoribosylformylglycinamidine synthase (EC 6.3.5.3). Genes: purL (BC777_0410, A0A2M8WKX2), purS (BC777_0541, A0A2M8WLA1)
  N(2)-formyl-N(1)-(5-phospho-beta-D-ribosyl)glycinamide + L-glutamine + ATP + H2O = 2-formamido-N(1)-(5-O-phospho-beta-D-ribosyl)acetamidine + L-glutamate + ADP + phosphate + H(+) [RHEA:17129]
Step 1 of 2: phosphoribosylformylglycinamidine synthase (EC 6.3.5.3); glutaminase (EC 3.5.1.2). Genes: purQ (BC777_0542, A0A2M8WLA3)
  N(2)-formyl-N(1)-(5-phospho-beta-D-ribosyl)glycinamide + L-glutamine + ATP + H2O = 2-formamido-N(1)-(5-O-phospho-beta-D-ribosyl)acetamidine + L-glutamate + ADP + phosphate + H(+) [RHEA:17129]
  L-glutamine + H2O = L-glutamate + NH4(+) [RHEA:15889]
Step 2 of 2: phosphoribosylformylglycinamidine cyclo-ligase (EC 6.3.3.1). Genes: purM (BC777_0530, A0A2M8WLE1)
  2-formamido-N(1)-(5-O-phospho-beta-D-ribosyl)acetamidine + ATP = 5-amino-1-(5-phospho-beta-D-ribosyl)imidazole + ADP + phosphate + H(+) [RHEA:23032]

Sub-pathway: 5-amino-1-(5-phospho-D-ribosyl)imidazole-4-carboxylate from 5-amino-1-(5-phospho-D-ribosyl)imidazole (N5-CAIR route)
Step 1 of 2: 5-(carboxyamino)imidazole ribonucleotide synthase (EC 6.3.4.18). Genes: purK (BC777_1680, A0A2M8WPG8)
  5-amino-1-(5-phospho-beta-D-ribosyl)imidazole + hydrogencarbonate + ATP = 5-carboxyamino-1-(5-phospho-D-ribosyl)imidazole + ADP + phosphate + 2 H(+) [RHEA:19317]
Step 2 of 2: 5-(carboxyamino)imidazole ribonucleotide mutase (EC 5.4.99.18). Genes: purE (BC777_1681, A0A2M8WPF4)
  5-carboxyamino-1-(5-phospho-D-ribosyl)imidazole + H(+) = 5-amino-1-(5-phospho-D-ribosyl)imidazole-4-carboxylate [RHEA:13193]

Sub-pathway: 5-amino-1-(5-phospho-D-ribosyl)imidazole-4-carboxamide from 5-amino-1-(5-phospho-D-ribosyl)imidazole-4-carboxylate
Step 1 of 2: phosphoribosylaminoimidazolesuccinocarboxamide synthase (EC 6.3.2.6). Genes: purC (BC777_0540, A0A2M8WLF4)
  5-amino-1-(5-phospho-D-ribosyl)imidazole-4-carboxylate + L-aspartate + ATP = (2S)-2-[5-amino-1-(5-phospho-beta-D-ribosyl)imidazole-4-carboxamido]succinate + ADP + phosphate + 2 H(+) [RHEA:22628]
Step 2 of 2: adenylosuccinate lyase (EC 4.3.2.2). Genes: BC777_1028 (A0A2M8WMP2)
  (2S)-2-[5-amino-1-(5-phospho-beta-D-ribosyl)imidazole-4-carboxamido]succinate = 5-amino-1-(5-phospho-beta-D-ribosyl)imidazole-4-carboxamide + fumarate [RHEA:23920]
  N(6)-(1,2-dicarboxyethyl)-AMP = fumarate + AMP [RHEA:16853]
